1,2-propanediol degradation in Secundilactobacillus similis DSM 23365 = JCM 2765

Class: Polyol metabolism. Proteins placed by automatic annotation (unreviewed entries).

Member: phosphate propanoyltransferase (EC 2.3.1.222). Genes: FD14_GL002890 (A0A0R2EK00), FD14_GL002299 (A0A0R2FCP1)
  propanoyl-CoA + phosphate = propanoyl phosphate + CoA [RHEA:28046]
